Lipoprotein biosynthesis (diacylglyceryl transfer) in Ruminiclostridium papyrosolvens DSM 2782

Class: Protein modification. Proteins placed by automatic annotation (unreviewed entries).

Member: phosphatidylglycerol--prolipoprotein diacylglyceryl transferase (EC 2.5.1.145). Genes: lgt (Cpap_1068, F1TG65)
  L-cysteinyl-[prolipoprotein] + a 1,2-diacyl-sn-glycero-3-phospho-(1'-sn-glycerol) = an S-1,2-diacyl-sn-glyceryl-L-cysteinyl-[prolipoprotein] + sn-glycerol 1-phosphate + H(+) [RHEA:56712]
